EMBL GEMs Antarctobacter heliothermus DSM 11445: Nitrogen metabolism
Organism: Antarctobacter heliothermus DSM 11445
5 reactions and 7 genes.
The model file names no subsystems; reactions are grouped by the subsystem or pathway that their identifiers have in BiGG, VMH, KEGG or MetaCyc, so a group may be only a fragment of its pathway.

1. Allantoinase, EC 3.5.2.5
   Allantoin + H2O => Allantoate + H+  (cytosol)
   Genes: WP_089276693.1

2. L-glutamate ferredoxin oxidoreductase, EC 1.4.7.1
   2-Oxoglutarate + L-Glutamine + 2 H+ + 2 Reduced ferredoxin => 2 L-Glutamate + 2 Oxidized ferredoxin  (cytosol)
   Genes: WP_089278864.1

3. GLYCL 2, EC 2.1.2.10
   CO2 + 5,10-Methylenetetrahydrofolate + NADH + Ammonium => Glycine + NAD+ + 5,6,7,8-Tetrahydrofolate  (cytosol)
   Genes: WP_089277634.1 or WP_089278366.1 or WP_089280120.1

4. Ferredoxin-nitrate reductase, EC 1.7.7.2
   2 H+ + Nitrate + 2 Reduced ferredoxin => H2O + Nitrite + 2 Oxidized ferredoxin  (cytosol)
   Genes: WP_089277825.1

5. Ureidoglycolate hydrolase, EC 3.5.3.19
   2 H+ + H2O + (-)-Ureidoglycolate => CO2 + Glyoxylate + 2 Ammonium  (cytosol)
   Genes: WP_089276692.1